# FoxO signaling pathway - Odobenus rosmarus divergens (Pacific walrus)
KEGG pathway oro04068
Organism: Odobenus rosmarus divergens (Pacific walrus) (Eukaryotes > Animals > Mammals > Carnivora)
The steps and any description are KEGG's general ones. This genome's genes are matched to them by orthology.
Class: Environmental Information Processing > Signal transduction

The forkhead box O (FOXO) family of transcription factors regulates the expression of genes in cellular physiological events including apoptosis, cell-cycle control, glucose metabolism, oxidative stress resistance, and longevity. A central regulatory mechanism of FOXO proteins is phosphorylation by the serine-threonine kinase Akt/protein kinase B (Akt/PKB), downstream of phosphatidylinositol 3-kinase (PI3K), in response to insulin or several growth factors. Phosphorylation at three conserved residues results in the export of FOXO proteins from the nucleus to the cytoplasm, thereby decreasing expression of FOXO target genes. In contrast, the stress-activated c-Jun N-terminal kinase (JNK) and the energy sensing AMP-activated protein kinase (AMPK), upon oxidative and nutrient stress stimuli phosphorylate and activate FoxOs. Aside from PKB, JNK and AMPK, FOXOs are regulated by multiple players through several post-translational modifications, including phosphorylation, but also acetylation, methylation and ubiquitylation.

## Interactions and regulation (reference wiring, genes placed by orthology)
TGFB1/TGFB2/TGFB3 activates TGFBR1/TGFBR2.
TGFBR1/TGFBR2 activates SMAD3.
ADP activates STK11.
STK11 activates PRKAA1 group (PRKAA1, PRKAA2, PRKAB1, PRKAB2, PRKAG2, PRKAG1, PRKAG3) and FOXO1 group (FOXO1, FOXO4, FOXO6, 101376741 [FOXO3]) by phosphorylation.
PRKAA1 group activates FOXO1 group by phosphorylation.
AMP activates STK11.
SMAD4 activates SMAD3.
MAPK10/MAPK8/MAPK9 activates FOXO1 group by phosphorylation.
STK4 activates FOXO1 group by phosphorylation.
NLK inhibits FOXO1 group by phosphorylation.
IGF1 activates IGF1R.
IGF1R activates IRS1 group (IRS1, IRS2, IRS4, 101378833 [IRS3]).
IRS1 group activates PIK3CA group (PIK3CA, PIK3CB, PIK3CD, PIK3R1, PIK3R2, PIK3R3).
PIK3CA group activates Phosphatidylinositol-3,4,5-trisphosphate.
Phosphatidylinositol-3,4,5-trisphosphate activates PDPK1.
PDPK1 activates CHUK/IKBKB, AKT2/AKT3/AKT1 and SGK1/SGK2/101363423 [SGK3] by phosphorylation.
SGK1/SGK2/101363423 [SGK3] inhibits FOXO1 group by phosphorylation.
AKT2/AKT3/AKT1 activates CHUK/IKBKB by phosphorylation.
AKT2/AKT3/AKT1 inhibits FOXO1 group by phosphorylation.
CHUK/IKBKB inhibits FOXO1 group by phosphorylation.
CHUK/IKBKB inhibits PTEN.
PTEN inhibits Phosphatidylinositol-3,4,5-trisphosphate by dephosphorylation.
INS activates INSR.
INSR activates IRS1 group.
HOMER2/HOMER1/HOMER3 indirectly activates PIK3CA group.
SETD7 inhibits FOXO1 group by methylation.
IL6 indirectly activates STAT3.
STAT3 activates FOXO1 group.
IL10 indirectly activates STAT3.
AGAP2 indirectly activates PIK3CA group.
101376946 [CSNK1E] activates FOXO1 group by phosphorylation.
MAPK13 group (MAPK13, MAPK14, MAPK11, MAPK12) activates FOXO1 group by phosphorylation.
CDK2 inhibits FOXO1 group by phosphorylation.
PRMT1 activates FOXO1 group by methylation.
USP7 inhibits FOXO1 group.
FOXO1 group induces expression of CCNB1 group (CCNB1, CCNB2, CCNB3, 101366345 [CCNB2]), CCND1/CCND2, CCNG2, CDKN2D, CDKN1A, CDKN1B, RBL2, PLK1 group (PLK1, PLK2, PLK3, PLK4), GADD45B/GADD45G/GADD45A, FASLG, BCL2L11, TNFSF10, BCL6, BNIP3, ATG12, GABARAPL1/GABARAPL2/GABARAP, CAT, SOD2/101382057 [SOD2], ATM, PCK1/PCK2, G6PC2/G6PC3/G6PC1, IL7R, KLF2, S1PR1/S1PR4, RAG1/RAG2, FBXO25/FBXO32 and DEPP1.
EGF activates EGFR.
EGFR activates GRB2.
GRB2 activates SOS1/SOS2.
SOS1/SOS2 activates HRAS group (HRAS, KRAS, NRAS, 101367134 [HRAS]).
HRAS group activates BRAF/RAF1/ARAF.
BRAF/RAF1/ARAF activates MAP2K1/MAP2K2 by phosphorylation.
MAP2K1/MAP2K2 activates MAPK1/MAPK3 by phosphorylation.
MAPK1/MAPK3 inhibits FOXO1 group by phosphorylation.

## Genes
GRB2 (101362094): growth factor receptor-bound protein 2 isoform X1 [K04364]
CCNB2 (101362162): G2/mitotic-specific cyclin-B2 [K21770]
PRMT1 (101362171): protein arginine N-methyltransferase 1 isoform X1 [K11434; EC 2.1.1.319]
SGK2 (101362306): serine/threonine-protein kinase Sgk2 [K13303; EC 2.7.11.1]
RAG1 (101362361): V(D)J recombination-activating protein 1 [K10628; EC 2.3.2.27]
CDKN1B (101362774): cyclin-dependent kinase inhibitor 1B [K06624]
EP300 (101362815): histone acetyltransferase p300 [K04498; EC 2.3.1.48]
CCND2 (101363193): G1/S-specific cyclin-D2 [K10151]
INSR (101363371): insulin receptor isoform X1 [K04527; EC 2.7.10.1]
101363423: serine/threonine-protein kinase Sgk3 isoform X1 [K13304; EC 2.7.11.1]
NRAS (101363525): GTPase NRas [K07828]
GADD45B (101363875): growth arrest and DNA damage-inducible protein GADD45 beta [K04402]
CHUK (101364103): inhibitor of nuclear factor kappa-B kinase subunit alpha [K04467; EC 2.7.11.10]
PRKAG2 (101364224): 5'-AMP-activated protein kinase subunit gamma-2 isoform X2 [K07200]
TGFBR2 (101364575): TGF-beta receptor type-2 [K04388; EC 2.7.11.30]
TGFB3 (101364584): transforming growth factor beta-3 [K13377]
HOMER2 (101365183): homer protein homolog 2 isoform X1 [K15010]
MAP2K1 (101365373): dual specificity mitogen-activated protein kinase kinase 1 isoform X1 [K04368; EC 2.7.12.2]
PLK4 (101365658): serine/threonine-protein kinase PLK4 isoform X1 [K08863; EC 2.7.11.21]
101366345: LOW QUALITY PROTEIN: G2/mitotic-specific cyclin-B2-like [K21770]
BNIP3 (101366588): BCL2/adenovirus E1B 19 kDa protein-interacting protein 3 [K15464]
101367134: GTPase HRas-like [K02833]
PTEN (101367385): phosphatidylinositol 3,4,5-trisphosphate 3-phosphatase and dual-specificity protein phosphatase PTEN [K01110; EC 3.1.3.16, 3.1.3.48, 3.1.3.67]
MAPK10 (101367488): mitogen-activated protein kinase 10 isoform X1 [K04440; EC 2.7.11.24]
SMAD3 (101367515): mothers against decapentaplegic homolog 3 [K23605]
101367802: forkhead box protein J3-like [K09385]
GABARAPL1 (101367890): gamma-aminobutyric acid receptor-associated protein-like 1 [K08341]
IRS1 (101367978): insulin receptor substrate 1 [K16172]
SETD7 (101368440): histone-lysine N-methyltransferase SETD7 [K11431; EC 2.1.1.364]
GABARAPL2 (101368575): gamma-aminobutyric acid receptor-associated protein-like 2 [K08341]
CCNB3 (101368600): G2/mitotic-specific cyclin-B3 [K21771]
S1PR1 (101368622): sphingosine 1-phosphate receptor 1 [K04288]
FBXO25 (101368995): F-box only protein 25 isoform X1 [K10305]
PRKAG1 (101369816): 5'-AMP-activated protein kinase subunit gamma-1 isoform X1 [K07200]
SOS1 (101369947): son of sevenless homolog 1 isoform X1 [K03099]
PIK3R1 (101370100): phosphatidylinositol 3-kinase regulatory subunit alpha isoform X1 [K02649]
KRAS (101370458): GTPase KRas isoform X2 [K07827]
PIK3CA (101370689): phosphatidylinositol 4,5-bisphosphate 3-kinase catalytic subunit alpha isoform [K00922; EC 2.7.1.153]
FOXO6 (101370821): forkhead box protein O6 [K17847]
TNFSF10 (101371152): tumor necrosis factor ligand superfamily member 10 [K04721]
CCND1 (101371532): G1/S-specific cyclin-D1 [K04503]
IRS4 (101371781): LOW QUALITY PROTEIN: insulin receptor substrate 4 [K17446]
PIK3R2 (101371800): phosphatidylinositol 3-kinase regulatory subunit beta [K02649]
RAF1 (101372149): RAF proto-oncogene serine/threonine-protein kinase isoform X2 [K04366; EC 2.7.11.1]
PRKAB1 (101372153): 5'-AMP-activated protein kinase subunit beta-1 [K07199]
G6PC2 (101372257): glucose-6-phosphatase 2 [K01084; EC 3.1.3.9]
MAPK1 (101372573): mitogen-activated protein kinase 1 isoform X1 [K04371; EC 2.7.11.24]
PRKAA1 (101372712): 5'-AMP-activated protein kinase catalytic subunit alpha-1 [K07198; EC 2.7.11.31]
HRAS (101372786): GTPase HRas isoform X1 [K02833]
ARAF (101372839): serine/threonine-protein kinase A-Raf [K08845; EC 2.7.11.1]
SLC2A4 (101373530): solute carrier family 2, facilitated glucose transporter member 4 [K07191]
STAT3 (101373587): signal transducer and activator of transcription 3 isoform X1 [K04692]
FOXO1 (101373912): forkhead box protein O1 [K07201]
CAT (101373932): catalase isoform X1 [K03781; EC 1.11.1.6]
MAPK8 (101374143): mitogen-activated protein kinase 8 isoform X3 [K04440; EC 2.7.11.24]
SMAD4 (101374152): mothers against decapentaplegic homolog 4 [K04501]
GADD45G (101374334): growth arrest and DNA damage-inducible protein GADD45 gamma [K04402]
GADD45A (101374376): growth arrest and DNA damage-inducible protein GADD45 alpha isoform X1 [K04402]
G6PC3 (101374429): glucose-6-phosphatase 3 [K01084; EC 3.1.3.9]
PCK1 (101374479): phosphoenolpyruvate carboxykinase, cytosolic [GTP] isoform X2 [K01596; EC 4.1.1.32]
PRKAG3 (101374600): 5'-AMP-activated protein kinase subunit gamma-3 [K07200]
FOXO4 (101374666): forkhead box protein O4 [K12358]
GABARAP (101374677): gamma-aminobutyric acid receptor-associated protein [K08341]
AKT2 (101374757): RAC-beta serine/threonine-protein kinase isoform X1 [K04456; EC 2.7.11.1]
PIK3R3 (101374787): phosphatidylinositol 3-kinase regulatory subunit gamma [K02649]
CCNG2 (101375094): cyclin-G2 [K10146]
CDKN1A (101375107): cyclin-dependent kinase inhibitor 1 [K06625]
IKBKB (101375346): inhibitor of nuclear factor kappa-B kinase subunit beta isoform X1 [K07209; EC 2.7.11.10]
CCNB1 (101375762): G2/mitotic-specific cyclin-B1 [K05868]
MAPK9 (101376185): mitogen-activated protein kinase 9 isoform X2 [K04440; EC 2.7.11.24]
MAP2K2 (101376586): dual specificity mitogen-activated protein kinase kinase 2 [K04369; EC 2.7.12.2]
STK11 (101376688): serine/threonine-protein kinase STK11 [K07298; EC 2.7.11.1]
101376741: forkhead box protein O3 [K09408]
HOMER1 (101376928): homer protein homolog 1 isoform X1 [K15010]
101376946: casein kinase I isoform epsilon isoform X1 [K08960; EC 2.7.11.1]
MAPK13 (101377143): mitogen-activated protein kinase 13 isoform X1 [K04441; EC 2.7.11.24]
MAPK14 (101377430): mitogen-activated protein kinase 14 isoform X1 [K04441; EC 2.7.11.24]
BRAF (101377465): serine/threonine-protein kinase B-raf [K04365; EC 2.7.11.1]
EGF (101377629): LOW QUALITY PROTEIN: pro-epidermal growth factor [K04357]
IL6 (101377851): interleukin-6 isoform X1 [K05405]
SGK1 (101378055): serine/threonine-protein kinase Sgk1 isoform X1 [K13302; EC 2.7.11.1]
ATM (101378264): serine-protein kinase ATM [K04728; EC 2.7.11.1]
PDPK1 (101378353): 3-phosphoinositide-dependent protein kinase 1 isoform X1 [K06276; EC 2.7.11.1]
101378833: insulin receptor substrate 3 [K17445]
BCL2L11 (101378922): bcl-2-like protein 11 isoform X2 [K16341]
PRKAA2 (101379000): 5'-AMP-activated protein kinase catalytic subunit alpha-2 isoform X1 [K07198; EC 2.7.11.31]
BCL6 (101379186): B-cell lymphoma 6 protein [K15618]
CDKN2D (101379217): cyclin-dependent kinase 4 inhibitor D [K06623]
TGFBR1 (101379465): TGF-beta receptor type-1 isoform X2 [K04674; EC 2.7.11.30]
USP7 (101379726): ubiquitin carboxyl-terminal hydrolase 7 isoform X2 [K11838; EC 3.4.19.12]
IL10 (101379900): interleukin-10 [K05443]
ATG12 (101380105): ubiquitin-like protein ATG12 [K08336]
RBL2 (101380168): retinoblastoma-like protein 2 isoform X2 [K16332]
DEPP1 (101380194): protein DEPP1 [K27679]
TGFB2 (101380860): transforming growth factor beta-2 isoform X1 [K13376]
FASLG (101381319): tumor necrosis factor ligand superfamily member 6 isoform X1 [K04389]
IRS2 (101381397): insulin receptor substrate 2 [K07187]
PLK1 (101381651): serine/threonine-protein kinase PLK1 [K06631; EC 2.7.11.21]
NLK (101382029): serine/threonine-protein kinase NLK [K04468; EC 2.7.11.24]
101382057: superoxide dismutase [Mn], mitochondrial-like [K04564; EC 1.15.1.1]
HOMER3 (101382161): homer protein homolog 3 isoform X1 [K15010]
MAPK3 (101382213): mitogen-activated protein kinase 3 isoform X1 [K04371; EC 2.7.11.24]
PLK2 (101382255): serine/threonine-protein kinase PLK2 isoform X1 [K08861; EC 2.7.11.21]
MAPK11 (101382259): mitogen-activated protein kinase 11 isoform X1 [K04441; EC 2.7.11.24]
AKT3 (101382320): RAC-gamma serine/threonine-protein kinase isoform X1 [K04456; EC 2.7.11.1]
STK4 (101382383): serine/threonine-protein kinase 4 isoform X1 [K04411]
SIRT1 (101382490): NAD-dependent protein deacetylase sirtuin-1 isoform X1 [K11411; EC 2.3.1.286]
MAPK12 (101382558): mitogen-activated protein kinase 12 [K04441; EC 2.7.11.24]
PCK2 (101382807): phosphoenolpyruvate carboxykinase [GTP], mitochondrial isoform X2 [K01596; EC 4.1.1.32]
FBXO32 (101382841): F-box only protein 32 isoform X1 [K10305]
AKT1 (101383166): RAC-alpha serine/threonine-protein kinase isoform X1 [K04456; EC 2.7.11.1]
SKP2 (101383205): S-phase kinase-associated protein 2 isoform X1 [K03875]
CDK2 (101383299): cyclin-dependent kinase 2 isoform X2 [K02206; EC 2.7.11.22]
INS (101383590): insulin [K04526]
PRKAB2 (101383756): 5'-AMP-activated protein kinase subunit beta-2 isoform X1 [K07199]
KLF2 (101384166): Krueppel-like factor 2 [K17845]
S1PR4 (101384584): sphingosine 1-phosphate receptor 4 isoform X1 [K04293]
SOD2 (101384620): superoxide dismutase [Mn], mitochondrial [K04564; EC 1.15.1.1]
PLK3 (101384788): serine/threonine-protein kinase PLK3 [K08862; EC 2.7.11.21]
SOS2 (101385114): son of sevenless homolog 2 isoform X1 [K03099]
G6PC1 (101385128): glucose-6-phosphatase [K01084; EC 3.1.3.9]
TGFB1 (101385166): transforming growth factor beta-1 [K13375]
PIK3CB (101385241): phosphatidylinositol 4,5-bisphosphate 3-kinase catalytic subunit beta isoform isoform X1 [K00922; EC 2.7.1.153]
PIK3CD (101385267): phosphatidylinositol 4,5-bisphosphate 3-kinase catalytic subunit delta isoform [K00922; EC 2.7.1.153]
IL7R (101385299): interleukin-7 receptor subunit alpha [K05072]
MDM2 (101385402): E3 ubiquitin-protein ligase Mdm2 isoform X1 [K06643; EC 2.3.2.27]
FOXG1 (101386189): forkhead box protein G1 [K09385]
IGF1R (101386211): insulin-like growth factor 1 receptor [K05087; EC 2.7.10.1]
IGF1 (101386334): insulin-like growth factor I isoform X1 [K05459]
RAG2 (101386709): V(D)J recombination-activating protein 2 [K10988]
AGAP2 (101386786): arf-GAP with GTPase, ANK repeat and PH domain-containing protein 2 isoform X1 [K17848]
EGFR (101386858): epidermal growth factor receptor isoform X2 [K04361; EC 2.7.10.1]
CREBBP (101386879): CREB-binding protein isoform X1 [K04498; EC 2.3.1.48]

## Compounds on the reference map, across all species
ADP; AMP; L-Glutamate; D-Glucose; Phosphatidylinositol-3,4,5-trisphosphate

## Related pathways
Glycolysis / Gluconeogenesis; Citrate cycle (TCA cycle); Oxidative phosphorylation; MAPK signaling pathway; Cell cycle; Ubiquitin mediated proteolysis; Autophagy - animal; PI3K-Akt signaling pathway; Apoptosis; TGF-beta signaling pathway; JAK-STAT signaling pathway; Insulin signaling pathway
